D-ribose degradation in Rariglobus hedericola

Class: Carbohydrate metabolism. Proteins placed by automatic annotation (unreviewed entries).

Sub-pathway: D-ribose 5-phosphate from beta-D-ribopyranose
Step 2 of 2: ribokinase (EC 2.7.1.15). Genes: rbsK (FPL22_15720, A0A556QGF5)
  D-ribose + ATP = D-ribose 5-phosphate + ADP + H(+) [RHEA:13697]
